EMBL GEMs Shewanella loihica PV 4: 4 hydroxyphenylacetate catabolism
Organism: Shewanella loihica PV 4
6 reactions and 1 gene.
The model file names no subsystems; reactions are grouped by the subsystem or pathway that their identifiers have in BiGG, VMH, KEGG or MetaCyc, so a group may be only a fragment of its pathway.

1. 3 4 dihydroxyphenylacetate 2 3 dioxygenase, EC 1.13.11.15
   O2 + 3-4-Dihydroxyphenylacetate => H+ + 2-Hydroxy-5-carboxymethylmuconate-Semialdehyde  (cytosol)

2. 4 carboxy 2 hydroxymuconate 6 semialdehyde dehydrogenase, EC 1.2.1.60
   H2O + NAD+ + 2-Hydroxy-5-carboxymethylmuconate-Semialdehyde => 2 H+ + NADH + 5-Carboxymethyl-2-hydroxymuconate  (cytosol)

3. 5 carboxymethyl 2 hydroxymuconate delta isomerase, EC 5.3.3.10
   5-Carboxymethyl-2-hydroxymuconate => 5-Carboxy-2-oxohept-3-enedioate  (cytosol)

4. 5 carboxy 2 oxohept 3 enedioate decarboxylation
   H+ + 5-Carboxy-2-oxohept-3-enedioate => CO2 + 2-Hydroxyhepta-2-4-dienedioate  (cytosol)
   Genes: WP_011865334.1

5. 2hh24dd hydratase
   H2O + 2-Hydroxyhepta-2-4-dienedioate => 4-Hydroxy-2-ketopimelate  (cytosol)

6. 4h2kpi Lyase, EC 4.1.2.52
   4-Hydroxy-2-ketopimelate => Pyruvate + Succinic semialdehyde  (cytosol)